A KEGG organism pathway
Organism: Staphylococcus haemolyticus JCSC1435 (Prokaryotes > Bacteria > Bacilli > Staphylococcus)
Projected from a reference pathway through KEGG orthologs, so not all of it need apply to this organism.

Interactions and regulation (reference wiring, genes placed by orthology)
  Key: -> activation, -| inhibition, => induced expression, =| repressed expression, --- binding, -+- dissociation, ..> indirect effect, -/- lost interaction, ... state change.
  Polymyxin B (INN) -> unnamed protein product
  unnamed protein product -> unnamed protein product
  unnamed protein product => dltA; dltB; dltC; dltD; fmtC; vraF; vraG
  dltD --- dltB
  vraG --- vraF
  dltC --- D-Alanine

Genes
  lytH (SH1289): N-acetylmuramoyl-L-alanine amidase [K01448; EC 3.5.1.28]
  unnamed protein product (SH1196): hypothetical protein, similar to serine proteinase Do, heat-shock protein htrA [K04771; EC 3.4.21.107]
  unnamed protein product (SH2234): hypothetical protein, similar to signal transduction histidine kinase [K19077; EC 2.7.13.3]
  unnamed protein product (SH2235): hypothetical protein, similar to response regulators consisting of a CheY-like receiver domain and a winged-helix DNA-binding domain [K19078]
  dltA (SH2021): D-alanine-D-alanyl carrier protein ligase [K03367; EC 6.1.1.13]
  dltB (SH2020): DltB membrane protein [K03739]
  dltC (SH2019): D-alanyl carrier protein [K14188; EC 6.1.1.13]
  dltD (SH2018): poly D-alanine transfer protein [K03740]
  fmtC (SH1549): oxacillin resistance-related FmtC protein [K14205; EC 2.3.2.3]
  vraF (SH2233): putative ABC-type transport system, ATPase component [K19079]
  vraG (SH2232): putative ABC-type transport system, permease component [K19080]

The pathway described above: Cationic antimicrobial peptide (CAMP) resistance - Staphylococcus haemolyticus JCSC1435
KEGG pathway sha01503
Class: Human Diseases > Drug resistance: antimicrobial

Modules complete in this genome
  Cationic antimicrobial peptide (CAMP) resistance, dltABCD operon (M00725)
  Cationic antimicrobial peptide (CAMP) resistance, lysyl-phosphatidylglycerol (L-PG) synthase MprF (M00726)
  Cationic antimicrobial peptide (CAMP) resistance, VraFG transporter (M00730)
